Oxidative phosphorylation in BD1-7 clade bacterium

Class: Energy metabolism. Proteins placed by automatic annotation (unreviewed entries).

Member: cytochrome-c oxidase (EC 7.1.1.9). Genes: ctaD_1 (OPDIPICF_01863, A0A5S9QDW5), ccoN1 (OPDIPICF_03175, A0A5S9QWY6), ctaD_2 (OPDIPICF_03196, A0A5S9QZQ4)
  4 Fe(II)-[cytochrome c] + O2 + 8 H(+)(in) = 4 Fe(III)-[cytochrome c] + 2 H2O + 4 H(+)(out) [RHEA:11436]
Other members. Genes: ccoP2 (OPDIPICF_03178, A0A5S9QXK2)
